One subsystem of EMBL GEMs Piscirickettsia salmonis LF 89 ATCC VR 1361, a genome-scale metabolic model of Piscirickettsia salmonis LF 89 ATCC VR 1361: 8 reactions and 5 genes.
The model file names no subsystems; reactions are grouped by the subsystem or pathway that their identifiers have in BiGG, VMH, KEGG or MetaCyc, so a group may be only a fragment of its pathway.

reaction | equation | compartment | EC | gene rule | PMID
Formyltetrahydrofolate deformylase | 10-Formyltetrahydrofolate + H2O -> Formate + H+ + 5,6,7,8-Tetrahydrofolate | cytosol | 3.5.1.10 | WP_017376117.1 | -
Glycolaldehyde dehydrogenase | Glycolaldehyde + H2O + Nicotinamide adenine dinucleotide -> Glycolate + 2 H+ + Nicotinamide adenine dinucleotide - reduced | cytosol | 1.2.1.21 | - | -
2-amino-4-hydroxy-6-hydroxymethyldihydropteridine diphosphokinase | ATP + 2 Amino 4 hydroxy 6 hydroxymethyl 7 8 dihydropteridine -> AMP + H+ + 2 Amino 4 hydroxy 6 hydroxymethyl 7 8 dihydropteridine diphosphate | cytosol | - | WP_017378088.1 | -
Dihydropteroate synthase | 4-Aminobenzoate + 2 Amino 4 hydroxy 6 hydroxymethyl 7 8 dihydropteridine diphosphate -> Dihydropteroate + Diphosphate | cytosol | 2.5.1.15 | - | -
Dihydrofolate reductase | 7,8-Dihydrofolate + Nicotinamide adenine dinucleotide phosphate <-> Nicotinamide adenine dinucleotide phosphate - reduced + Folate | cytosol | - | WP_017375796.1 | -
Folate reductase | Nicotinamide adenine dinucleotide phosphate - reduced + Folate -> 7,8-Dihydrofolate + Nicotinamide adenine dinucleotide phosphate | cytosol | 1.5.1.3 | - | -
Aminomethyltransferase | 5-Formyltetrahydrofolate + H+ -> H2O + 5,10-Methenyltetrahydrofolate | cytosol | 2.1.2.10 | WP_026063582.1 | -
Tetrahydrofolate aminomethyltransferase | H2O + 5,10-Methenyltetrahydrofolate -> 5-Formyltetrahydrofolate + H+ | cytosol | 2.1.2.10 | WP_017376526.1 | -

Genes: WP_017375796.1, WP_026063582.1, WP_017376117.1, WP_017378088.1, WP_017376526.1

Subsystem: Folate Metabolism